Pathway: beta-Lactam resistance - Christiangramia forsetii
KEGG pathway gfo01501
Organism: Christiangramia forsetii (Prokaryotes > Bacteria > Bacteroidota > Christiangramia)
Projected from a reference pathway through KEGG orthologs, so not all of it need apply to this organism.
Class: Human Diseases > Drug resistance: antimicrobial

[Interactions and regulation (reference wiring, genes placed by orthology)]
beta-Lactam antibiotics inhibits mrcA, mrdA, ftsI and the complex of GFO_0049 [acrB]/GFO_3396 [acrB] + GFO_0050 [acrA]/GFO_3397 [acrA] + tolC group (tolC, GFO_0051 [tolC], GFO_0200 [tolC], GFO_3007 [tolC], GFO_3086 [tolC], GFO_3395 [oprM]).
beta-Lactam antibiotics activates GFO_0077 [blaR1]/GFO_0466 [blaR1]/GFO_1769 [blaR1].
GFO_0077 [blaR1]/GFO_0466 [blaR1]/GFO_1769 [blaR1] inhibits GFO_0078 [blaI]/GFO_0467 [blaI]/GFO_1770 [blaI].

[Genes]
GFO_0077: conserved hypothetical protein, membrane [K02172]
GFO_0466: BlaR1-like family M56 peptidase [K02172]
GFO_1769: BlaR1-like family M56 peptidase [K02172]
GFO_0078: BlaI-like antibiotic resistance-related regulatory protein [K02171]
GFO_0467: BlaI-like antibiotic resistance-related regulatory protein [K02171]
GFO_1770: BlaI-like antibiotic resistance-related regulatory protein [K02171]
GFO_0050: HlyD family secretion protein [K03585]
GFO_3397: HlyD family secretion protein [K03585]
GFO_0049: AcrB/AcrD/AcrF family membrane transport protein [K18138]
GFO_3396: AcrB/AcrD/AcrF family membrane transport protein [K18138]
GFO_3395: OprM-like outer membrane efflux protein [K18139]
GFO_0051: outer membrane efflux protein [K12340]
GFO_0200: HlyD family secretion protein [K12340]
tolC (GFO_0708): outer membrane efflux protein [K12340]
GFO_3007: outer membrane efflux protein [K12340]
GFO_3086: outer membrane efflux protein [K12340]
mrcA (GFO_1537): bifunctional transglycosylase/transpeptidase penicillin-binding protein [K05366; EC 2.4.99.28, 3.4.16.4]
mrcA (GFO_3241): bifunctional transglycosylase/transpeptidase penicillin-binding protein [K05366; EC 2.4.99.28, 3.4.16.4]
mrdA (GFO_2961): penicillin-binding protein [K05515; EC 3.4.16.4]
ftsI (GFO_2773): FtsI-like transpeptidase/penicillin-binding protein [K03587; EC 3.4.16.4]
